Pathway: One carbon pool by folate - Lynx rufus (bobcat)
KEGG pathway lruf00670
Organism: Lynx rufus (bobcat) (Eukaryotes > Animals > Mammals > Carnivora)
Genes are placed on KEGG's reference pathway by orthology. The organism may not use every step.
Class: Metabolism > Metabolism of cofactors and vitamins

## C1-unit interconversion, eukaryotes (module M00141, complete in this genome)
1. Tetrahydrofolate <=> 5,10-Methylenetetrahydrofolate. 5,10-Methylenetetrahydrofolate + Glycine + H2O <=> Tetrahydrofolate + L-Serine (R00945, EC 2.1.2.1). Catalysed by glycine hydroxymethyltransferase: SHMT2 (124502327), SHMT1 (124519587).
2. 5,10-Methylenetetrahydrofolate <=> 5,10-Methenyltetrahydrofolate. 5,10-Methylenetetrahydrofolate + NADP+ <=> 5,10-Methenyltetrahydrofolate + NADPH (R01220, EC 1.5.1.5). Catalysed by methylenetetrahydrofolate dehydrogenase (NADP+) / methenyltetrahydrofolate cyclohydrolase / formyltetrahydrofolate synthetase: MTHFD1 (124512125). Alternatively: 5,10-Methylenetetrahydrofolate + NAD+ <=> 5,10-Methenyltetrahydrofolate + NADH (R01218, EC 1.5.1.15). Catalysed by methylenetetrahydrofolate dehydrogenase(NAD+) / 5,10-methenyltetrahydrofolate cyclohydrolase: MTHFD2 (124504138).
3. 5,10-Methenyltetrahydrofolate <=> 10-Formyltetrahydrofolate. 5,10-Methenyltetrahydrofolate + H2O <=> 10-Formyltetrahydrofolate + H+ (R01655, EC 3.5.4.9). Catalysed by methylenetetrahydrofolate dehydrogenase (NADP+) / methenyltetrahydrofolate cyclohydrolase / formyltetrahydrofolate synthetase: MTHFD1; methylenetetrahydrofolate dehydrogenase(NAD+) / 5,10-methenyltetrahydrofolate cyclohydrolase: MTHFD2.
4. 10-Formyltetrahydrofolate <=> Tetrahydrofolate. Tetrahydrofolate + Formate + ATP <=> ADP + Orthophosphate + 10-Formyltetrahydrofolate (R00943, EC 6.3.4.3). Catalysed by methylenetetrahydrofolate dehydrogenase (NADP+) / methenyltetrahydrofolate cyclohydrolase / formyltetrahydrofolate synthetase: MTHFD1; monofunctional C1-tetrahydrofolate synthase, mitochondrial: MTHFD1L (124528810).

## Methionine degradation (module M00035, complete in this genome)
1. L-Methionine => S-Adenosyl-L-methionine. Orthophosphate + Diphosphate + S-Adenosyl-L-methionine <=> ATP + L-Methionine + H2O (R00177, EC 2.5.1.6). Catalysed by S-adenosylmethionine synthetase: MAT2A (124503020), MAT1A (124506813), MAT2B (124520486).
2. S-Adenosyl-L-methionine => S-Adenosyl-L-homocysteine. S-Adenosyl-L-methionine + DNA cytosine <=> S-Adenosyl-L-homocysteine + 5-Methylcytosine in DNA (R04858, EC 2.1.1.37). Catalysed by DNA (cytosine-5)-methyltransferase 1: DNMT1 (124523703); DNA (cytosine-5)-methyltransferase 3: DNMT3A (124503063).
3. S-Adenosyl-L-homocysteine => L-Homocysteine. S-Adenosyl-L-homocysteine + H2O <=> Adenosine + L-Homocysteine (R00192, EC 3.13.2.1). Catalysed by adenosylhomocysteinase: AHCY (124503748), AHCYL1 (124515331), AHCYL2 (124523232).
4. L-Serine + L-Homocysteine => L-Cystathionine. L-Serine + L-Homocysteine <=> L-Cystathionine + H2O (R01290, EC 4.2.1.22). Catalysed by cystathionine beta-synthase: CBS (124526607).

## Betaine biosynthesis, choline => betaine (module M00555, complete in this genome)
1. Choline => Betaine aldehyde. Choline + Acceptor <=> Betaine aldehyde + Reduced acceptor (R01025, EC 1.1.99.1). Catalysed by choline dehydrogenase: CHDH (124524432).
2. Betaine aldehyde => Betaine. Betaine aldehyde + NAD+ + H2O <=> Betaine + NADH + 2 H+ (R02565, EC 1.2.1.8). Catalysed by aldehyde dehydrogenase family 7 member A1: ALDH7A1 (124515272). Alternatively: Betaine aldehyde + NADP+ + H2O <=> Betaine + NADPH + 2 H+ (R02566, EC 1.2.1.8). Catalysed by aldehyde dehydrogenase family 7 member A1: ALDH7A1.

## Betaine metabolism, animals, betaine => glycine (module M00974, complete in this genome)
1. Betaine => N,N-Dimethylglycine. Betaine + L-Homocysteine <=> N,N-Dimethylglycine + L-Methionine (R02821, EC 2.1.1.5). Catalysed by betaine-homocysteine S-methyltransferase: BHMT (124504614).
2. N,N-Dimethylglycine => Sarcosine. N,N-Dimethylglycine + Tetrahydrofolate + Electron-transferring flavoprotein <=> Sarcosine + 5,10-Methylenetetrahydrofolate + Reduced electron-transferring flavoprotein (R01565, EC 1.5.8.4). Catalysed by dimethylglycine dehydrogenase: DMGDH (124504400).
3. Sarcosine => Glycine. Sarcosine + Tetrahydrofolate + Electron-transferring flavoprotein <=> Glycine + 5,10-Methylenetetrahydrofolate + Reduced electron-transferring flavoprotein (R00611, EC 1.5.8.3). Catalysed by sarcosine dehydrogenase: SARDH (124522436).

## Further reactions
  L-Cystathionine => L-Cysteine. L-Cystathionine + H2O <=> L-Cysteine + Ammonia + 2-Oxobutanoate (R01001, EC 4.4.1.1). Catalysed by cystathionine gamma-lyase: CTH (124515354).
  5-Methyltetrahydrofolate <=> Tetrahydrofolate. 5-Methyltetrahydrofolate + L-Homocysteine <=> Tetrahydrofolate + L-Methionine (R00946, EC 2.1.1.13). Catalysed by 5-methyltetrahydrofolate--homocysteine methyltransferase: MTR (124518627).
  Tetrahydrofolate <=> 5,10-Methylenetetrahydrofolate. [Protein]-S8-aminomethyldihydrolipoyllysine + Tetrahydrofolate <=> Dihydrolipoylprotein + 5,10-Methylenetetrahydrofolate + Ammonia (R04125, EC 2.1.2.10). Catalysed by glycine cleavage system T protein (aminomethyltransferase): AMT (124524299).
  5,10-Methylenetetrahydrofolate => 5-Methyltetrahydrofolate. 5-Methyltetrahydrofolate + NADP+ <=> 5,10-Methylenetetrahydrofolate + NADPH + H+ (R01224, EC 1.5.1.53). Catalysed by methylenetetrahydrofolate reductase (NADPH): MTHFR (124514789).
  5,10-Methylenetetrahydrofolate <=> Dihydrofolate. dUMP + 5,10-Methylenetetrahydrofolate <=> Dihydrofolate + dTMP (R02101, EC 2.1.1.45). Catalysed by thymidylate synthase: TYMS (124517594).
  Dihydrofolate <=> Tetrahydrofolate. Tetrahydrofolate + NAD+ <=> Dihydrofolate + NADH + H+ (R00936, EC 1.5.1.3). Catalysed by dihydrofolate reductase: DHFR (124518565).
  Dihydrofolate <=> Tetrahydrofolate. Tetrahydrofolate + NADP+ <=> Dihydrofolate + NADPH + H+ (R00939, EC 1.5.1.3). Catalysed by dihydrofolate reductase: DHFR.
  5,10-Methenyltetrahydrofolate => Folinic acid. Folinic acid <=> 5,10-Methenyltetrahydrofolate + H2O (R02300, EC 2.1.2.10). Catalysed by glycine cleavage system T protein (aminomethyltransferase): AMT.
  Folinic acid => 5,10-Methenyltetrahydrofolate. ATP + Folinic acid + H+ <=> ADP + Orthophosphate + 5,10-Methenyltetrahydrofolate (R02301, EC 6.3.3.2). Catalysed by 5-formyltetrahydrofolate cyclo-ligase: MTHFS (124517213).
  5,10-Methenyltetrahydrofolate <=> 5-Formiminotetrahydrofolate. 5-Formiminotetrahydrofolate + H+ <=> 5,10-Methenyltetrahydrofolate + Ammonia (R02302, EC 4.3.1.4). Catalysed by glutamate formiminotransferase / formiminotetrahydrofolate cyclodeaminase: FTCD (124526850).
  5-Formiminotetrahydrofolate <=> Tetrahydrofolate. 5-Formiminotetrahydrofolate + L-Glutamate <=> Tetrahydrofolate + N-Formimino-L-glutamate (R02287, EC 2.1.2.5). Catalysed by glutamate formiminotransferase / formiminotetrahydrofolate cyclodeaminase: FTCD.
  5,10-Methenyltetrahydrofolate => Tetrahydrofolate. 5'-Phosphoribosylglycinamide + 5,10-Methenyltetrahydrofolate + H2O <=> 5'-Phosphoribosyl-N-formylglycinamide + Tetrahydrofolate (R04326, EC 2.1.2.2). Catalysed by phosphoribosylamine--glycine ligase / phosphoribosylglycinamide formyltransferase / phosphoribosylformylglycinamidine cyclo-ligase: GART (124526344).
  Folinic acid => Tetrahydrofolate. Folinic acid + L-Glutamate <=> Tetrahydrofolate + N-Formyl-L-glutamate (R03189, EC 2.1.2.5). Catalysed by glutamate formiminotransferase / formiminotetrahydrofolate cyclodeaminase: FTCD.
  10-Formyltetrahydrofolate <=> Tetrahydrofolate. 10-Formyltetrahydrofolate + 5'-Phosphoribosylglycinamide <=> Tetrahydrofolate + 5'-Phosphoribosyl-N-formylglycinamide (R04325, EC 2.1.2.2). Catalysed by phosphoribosylamine--glycine ligase / phosphoribosylglycinamide formyltransferase / phosphoribosylformylglycinamidine cyclo-ligase: GART.
  10-Formyltetrahydrofolate <=> Tetrahydrofolate. 10-Formyltetrahydrofolate + 1-(5'-Phosphoribosyl)-5-amino-4-imidazolecarboxamide <=> Tetrahydrofolate + 1-(5'-Phosphoribosyl)-5-formamido-4-imidazolecarboxamide (R04560, EC 2.1.2.3). Catalysed by phosphoribosylaminoimidazolecarboxamide formyltransferase / IMP cyclohydrolase: ATIC (124515833).
  Glycine + S-Adenosyl-L-methionine => Sarcosine + S-Adenosyl-L-homocysteine. S-Adenosyl-L-methionine + Glycine <=> S-Adenosyl-L-homocysteine + Sarcosine (R00367, EC 2.1.1.20). Catalysed by glycine N-methyltransferase: GNMT (124528630).
  L-Homocysteine => L-Methionine. S-Methyl-L-methionine + L-Homocysteine <=> 2 L-Methionine (R11063, EC 2.1.1.10). Catalysed by homocysteine S-methyltransferase: BHMT2 (124504513).
  Folate => Tetrahydrofolate. Tetrahydrofolate + 2 NAD+ <=> Folate + 2 NADH + 2 H+ (R00937, EC 1.5.1.3). Catalysed by dihydrofolate reductase: DHFR.
  Folate => Tetrahydrofolate. Tetrahydrofolate + 2 NADP+ <=> Folate + 2 NADPH + 2 H+ (R00940, EC 1.5.1.3). Catalysed by dihydrofolate reductase: DHFR.
  Folate <=> Dihydrofolate. Dihydrofolate + NAD+ <=> Folate + NADH + H+ (R02235, EC 1.5.1.3). Catalysed by dihydrofolate reductase: DHFR.
  Folate <=> Dihydrofolate. Dihydrofolate + NADP+ <=> Folate + NADPH + H+ (R02236, EC 1.5.1.3). Catalysed by dihydrofolate reductase: DHFR.

## Other genes on the map
  GLDC (124529446): glycine dehydrogenase (decarboxylating), mitochondrial [K00281; EC 1.4.4.2]
  DLD (124524349): dihydrolipoyl dehydrogenase [K00382; EC 1.8.1.4]
  GCSH (124511520): glycine cleavage system H protein, mitochondrial isoform X1 [K02437]
  124521539: glycine cleavage system H protein, mitochondrial-like [K02437]

## Modules complete in this genome
  Methionine degradation (M00035)
  C1-unit interconversion, eukaryotes (M00141)
  Cysteine biosynthesis, homocysteine + serine => cysteine (M00338)
  Betaine biosynthesis, choline => betaine (M00555)
  Glycine cleavage system (M00621)
  Betaine metabolism, animals, betaine => glycine (M00974)
